miR-376abd (seed UCAUAGA)
Bos taurus, TargetScanHuman 8.0

Members: bta-miR-376a AUCAUAGAGGAAAAUCCACGU; bta-miR-376b AUCAUAGAGGAAAAUCCAUGUU; bta-miR-376d AUCAUAGAGGAAAAUCCACAU

Method: default predictions from seed matches in 3' UTRs; a lower score predicts stronger repression; sites lie in this species' sequence aligned to the human 3' UTR, and genes are matched by the human symbol

Cumulative weighted context++ score -0.4 or lower (23):
- RYBP (RING1 and YY1 binding protein)
- KHDRBS3 (KH RNA binding domain containing, signal transduction associated 3)
- C15orf48
- CCSER1 (coiled-coil serine rich protein 1)
- MARCHF11 (membrane associated ring-CH-type finger 11)
- MT1A (metallothionein-1A)
- SCOC (short coiled-coil protein)
- KPNA4 (karyopherin subunit alpha 4)
- GPR180 (G protein-coupled receptor 180)
- PEX12 (peroxisomal biogenesis factor 12)
- ATP6V1G1 (ATPase H+ transporting V1 subunit G1)
- PTHLH (parathyroid hormone like hormone)
- RBMS1 (RNA binding motif single stranded interacting protein 1)
- SEC22A (SEC22 homolog A, vesicle trafficking protein)
- C3H1orf52 (chromosome 3 C1orf52 homolog)
- PLEKHA5 (pleckstrin homology domain containing A5)
- PTMA (prothymosin alpha)
- HAS2 (hyaluronan synthase 2)
- GAL3ST4 (galactose-3-O-sulfotransferase 4)
- PDIA6 (protein disulfide isomerase family A member 6)
- HYCC2 (hyccin PI4KA lipid kinase complex subunit 2)
- GPX8 (glutathione peroxidase 8 (putative))
- PON2 (paraoxonase 2)

Score from -0.4 to -0.2 (59):
LRP12, SGMS1, PARD6B, TEFM, NEK10, SENP6, PIK3R1, KIAA0825, NRP1, WIPI2, TBX20, SIDT2, EXOSC10, DLAT, BTAF1, KLHDC9, PDE8A, GRIN3A, SKAP2, C8orf44-SGK3, HK2, EZR, DLX5, NABP1, DSCAML1,
C3orf80, FBXO11, SLC6A1, RRAGD, SNX24, SERINC5, GRIK2, PPP1R10, PEX5L, ABCD2, MACROD2, ZBTB8A, DSC3, EML1, GLRA3, BCL2L11, VPS54, RBM7, SGK3, ATP6V1A, FERMT2, MYH9, GPD1L, EIF4B, NFKBIZ,
SETD7, PIK3CB, ZNF80, RASA1, GRAMD2B, RHBDL2, CDK19, ELF1, RAPGEFL1

Score weaker than -0.2, or not scored (158):
AAK1, ABI2, ABRAXAS2, ADAT2, AGO2, AIFM1, AMER2, ANK2, ARMC5, ATG2A, ATP13A3, ATP5MC3, BEND6, BMPR2, BNC1, BPTF, BRWD1, BRWD3, CALR, CAPZA1, CASP8, CCBE1, CCDC120, CCNJ, CDH6,
CDK5R1, CHD9, CLVS2, CNKSR3, CNOT2, CRIP3, CRISPLD2, CTBP2, CUX2, DCAF5, DCAF8, DCP1A, DGKI, DKK3, DSC1, DYRK2, EBF2, ELP5, ENAH, ENPEP, ERBB4, ERCC8, EVI5, FAM131B, FANCB,
FIBIN, FLG2, FOXJ3, GALNTL6, GPC4, GRIK3, GRIN2A, GRM5, HCN1, HDAC9, HERPUD1, HES5, HIF1A, HNRNPA0, HOXC8, IGF1R, IGSF3, IL1RAPL1, IP6K1, IPPK, ITPRIP, JAKMIP2, KIF24, KLF12, KLF15,
KPNB1, LAMC1, LMBR1, LNPEP, LRIG2, MAN1C1, MBD5, MED1, MELK, METTL21A, MFSD6, MGA, MR1, MRPS25, MUC19, MYLK, NAA50, NDC1, NDNF, NDST1, NPNT, NUFIP2, OPN5, PALS1, PAX6,
PCDH12, PCDH17, PCDH18, PDS5A, PIGG, PITPNM2, PLAG1, POLK, POP1, PPP1CC, PPP1R3F, PRKCE, PRKD1, PYGO1, RAD54L2, RNF20, SATB1, SEMA4C, SENP2, SLC4A10, SLC4A4, SLC7A11, SLIT2, SNX27, SOCS5,
SP1, SPAG9, SPATS2, SREK1IP1, SRSF1, STON2, STRN3, SUGT1, TET1, TFAM, TFCP2L1, TIAM1, TMED7, TMIGD1, TRHDE, TRIM13, TTC33, UBE2D2, USP49, USP6NL, VASP, VCPIP1, VPS13B, VPS29, WWTR1,
XKR4, XPR1, ZBTB10, ZBTB7A, ZC3H4, ZFHX3, ZNF570, ZSWIM5
